ethylene biosynthesis I (plants)

Organism: Humulus lupulus
Source: HopCyc enzyme list, placed on PMN pathways by enzyme name (computationally predicted pathway/genome database)

Steps:
1. ATP + L-methionine + H2O => S-adenosyl-L-methionine + phosphate + diphosphate (EC 2.5.1.6; S-ADENMETSYN-RXN)
   enzyme: methionine adenosyltransferase, encoded by 000228F.G40, 000702F.G11, 000364F.G29, 000185F.G19, 004097F.G14, 006713F.G2
2. S-adenosyl-L-methionine => H+ + S-methyl-5'-thioadenosine + 1-aminocyclopropane-1-carboxylate (EC 4.4.1.14; 4.4.1.14-RXN)
   enzyme: 1-aminocyclopropane-1-carboxylate synthase, encoded by 004175F.G11, 001734F.G49, 001480F.G17, 005772F.G19, 000899F.G24, 000984F.G1, 000899F.G29, 003317F.G28, 000899F.G31, 001124F.G20, 001318F.G11, 007703F.G4, 007703F.G1, 007703F.G3, 001381F.G2, 006274F.G10, 001103F.G3
3. H+ + L-ascorbate + 1-aminocyclopropane-1-carboxylate + dioxygen => 2 H2O + ethene + dehydroascorbate + hydrogen cyanide + CO2 (EC 1.14.17.4; ETHYL-RXN)
   enzyme: 1-aminocyclopropane-1-carboxylate oxidase, encoded by 002256F.G24, 007293F.G4, 004857F.G9, 002772F.G25, 005944F.G3, 006950F.G3, 004158F.G21, 003574F.G15, 001400F.G12, 001124F.G38, 000345F.G10, 003566F.G4, 007775F.G1

Genes (36): 000228F.G40, 000702F.G11, 000364F.G29, 000185F.G19, 004097F.G14, 006713F.G2, 004175F.G11, 001734F.G49, 001480F.G17, 005772F.G19, 000899F.G24, 000984F.G1, 000899F.G29, 003317F.G28, 000899F.G31, 001124F.G20, 001318F.G11, 007703F.G4, 007703F.G1, 007703F.G3, 001381F.G2, 006274F.G10, 001103F.G3, 002256F.G24, 007293F.G4, 004857F.G9, 002772F.G25, 005944F.G3, 006950F.G3, 004158F.G21, 003574F.G15, 001400F.G12, 001124F.G38, 000345F.G10, 003566F.G4, 007775F.G1

Identifier: ETHYL-PWY
Synonyms: ethene biosynthesis from methionine
Pathway class: Ethene Biosynthesis
Evidence in the reference record: experimental
References: PMID 19947911

Summary (from the reference record of this pathway):
General Information: Bacteria, fungi, and plants produce ethylene. In plants, ethylene is an important hormone that regulates plant growth and development. It is well-known as a fruit-ripening hormone and is biologically active in trace amounts. Ethylene also plays a general role as a growth inhibitor in promoting leaf and flower senescence and abscission. In plants, methionine is the only known precursor of ethylene biosynthesis. Ethylene is synthesized from methionine through intermediates S-adenosyl-methionine (SAM) and aminocyclopropane-carboxylate (ACC). Ethylene synthesis can be induced by environmental stress and other plant growth hormones such as auxin. Its production and action can be inhibited by specific ethylene inhibitors such as silver and high concentration of CO2.
